A KEGG organism pathway
Organism: Capsella rubella (pink shepherd's-purse) (Eukaryotes > Plants > Eudicots > Mustard family)
Projected from a reference pathway through KEGG orthologs, so not all of it need apply to this organism.

Reactions:
  Delta1-Piperideine-2-carboxylate => L-Pipecolate. L-Pipecolate + NAD+ <=> Delta1-Piperideine-2-carboxylate + NADH + H+ (R02201, EC 1.5.1.1). Catalysed by 1-piperideine-2-carboxylate/1-pyrroline-2-carboxylate reductase [NAD(P)H]: 17877127.
  Delta1-Piperideine-2-carboxylate => L-Pipecolate. L-Pipecolate + NADP+ <=> Delta1-Piperideine-2-carboxylate + NADPH + H+ (R02203, EC 1.5.1.1). Catalysed by 1-piperideine-2-carboxylate/1-pyrroline-2-carboxylate reductase [NAD(P)H]: 17877127.
  Cadaverine => 5-Aminopentanal. Cadaverine + H2O + Oxygen <=> 5-Aminopentanal + Ammonia + Hydrogen peroxide (R06740, EC 1.4.3.21). Catalysed by primary-amine oxidase: 17878690, 17882124, 17882190, 17889936, 17894129, 17898782, 17899462.
  L-Phenylalanine <=> Phenylpyruvate. L-Phenylalanine + 2-Oxoglutarate <=> Phenylpyruvate + L-Glutamate (R00694, EC 2.6.1.1, 2.6.1.5, 2.6.1.9). Catalysed by aspartate aminotransferase, chloroplastic: 17878587; tyrosine aminotransferase: 17875917, 17877612, 17879828, 17880212, 17880420, 17880995; histidinol-phosphate aminotransferase: 17896392; aspartate aminotransferase, cytoplasmic: 17881156, 17882445, 17896323; aspartate aminotransferase, mitochondrial: 17888564; bifunctional aspartate aminotransferase and glutamate/aspartate-prephenate aminotransferase: 17887943.
  N-Methylputrescine => 1-Methylpyrrolinium. N-Methylputrescine + Oxygen + H+ <=> 1-Methylpyrrolinium + Hydrogen peroxide + Ammonia (R04027, EC 1.4.3.21). Catalysed by primary-amine oxidase: 17878690, 17882124, 17882190, 17889936, 17894129, 17898782, 17899462.
  Tropinone => Tropine. Tropine + NADP+ <=> Tropinone + NADPH + H+ (R02832, EC 1.1.1.206). Catalysed by tropinone reductase I: 111830976, 111830982, 111830983, 111830989, 111831007, 17883737, 17883985, 17887703, 17887796, 17887808, 17888285, 17888287, 17888681, 17888687, 17889299, 17889558, 17890107, 17890281, 17890317, 17890335, 17890478, 17898162, 17899740.
  Links Nicotinate and N-Methylnicotinate. S-Adenosyl-L-methionine + Nicotinate <=> S-Adenosyl-L-homocysteine + N-Methylnicotinate (R01721, EC 2.1.1.7). Catalysed by nicotinate N-methyltransferase: 17886373.
  Nicotinate => Methyl nicotinate. S-Adenosyl-L-methionine + Nicotinate <=> S-Adenosyl-L-homocysteine + Methyl nicotinate (R13500, EC 2.1.1.401). Catalysed by nicotinate methyltransferase: 111830063.

Name of this pathway: Tropane, piperidine and pyridine alkaloid biosynthesis - Capsella rubella (pink shepherd's-purse)
KEGG pathway crb00960
Class: Metabolism > Biosynthesis of other secondary metabolites
